Organism: Luteococcus japonicus LSP_Lj1. Proteins placed by automatic annotation (unreviewed entries).

Sub-pathway: L-leucine from 3-methyl-2-oxobutanoate
Step 1 of 4: 2-isopropylmalate synthase (EC 2.3.3.13). Genes: leuA (FM114_12025, A0A1R4K7X3)
  3-methyl-2-oxobutanoate + acetyl-CoA + H2O = (2S)-2-isopropylmalate + CoA + H(+) [RHEA:21524]
Step 2 of 4: 3-isopropylmalate dehydratase (EC 4.2.1.33). Genes: leuC (FM114_09195, A0A1R4JRF8), leuD (FM114_09200, A0A1R4JRG8)
  (2R,3S)-3-isopropylmalate = (2S)-2-isopropylmalate [RHEA:32287]
Step 4 of 4: branched-chain-amino-acid transaminase (EC 2.6.1.42). Genes: FM114_09155 (A0A1R4JRZ7)
  L-valine + 2-oxoglutarate = 3-methyl-2-oxobutanoate + L-glutamate [RHEA:24813]
  L-leucine + 2-oxoglutarate = 4-methyl-2-oxopentanoate + L-glutamate [RHEA:18321]
  L-isoleucine + 2-oxoglutarate = (S)-3-methyl-2-oxopentanoate + L-glutamate [RHEA:24801]

Pathway: L-leucine biosynthesis (amino-acid biosynthesis) in Luteococcus japonicus LSP_Lj1.
